# Nicotinate and nicotinamide metabolism - Apilactobacillus apinorum
KEGG pathway aapn00760
Organism: Apilactobacillus apinorum (Prokaryotes > Bacteria > Bacilli > Apilactobacillus)
Derived from the reference map by orthology, which does not show that the pathway is active here.
Class: Metabolism > Metabolism of cofactors and vitamins

## Reactions
- Nicotinate D-ribonucleotide <=> Deamino-NAD+. ATP + Nicotinate D-ribonucleotide <=> Diphosphate + Deamino-NAD+ (R03005, EC 2.7.7.18). Catalysed by nicotinate-nucleotide adenylyltransferase: AAPFHON13_06200.
- Deamino-NAD+ => NAD+. ATP + Deamino-NAD+ + Ammonia <=> AMP + Diphosphate + NAD+ (R00189, EC 6.3.1.5). Catalysed by NAD+ synthase: AAPFHON13_03290.
- Nicotinate D-ribonucleotide <=> Nicotinate. Nicotinate D-ribonucleotide + Diphosphate + ADP + Orthophosphate <=> Nicotinate + 5-Phospho-alpha-D-ribose 1-diphosphate + ATP + H2O + H+ (R01724, EC 6.3.4.21). Catalysed by nicotinate phosphoribosyltransferase: AAPFHON13_03280.
- Nicotinamide D-ribonucleotide <=> NAD+. ATP + Nicotinamide D-ribonucleotide <=> Diphosphate + NAD+ (R00137, EC 2.7.7.18). Catalysed by nicotinate-nucleotide adenylyltransferase: AAPFHON13_06200.
- NAD+ => NADP+. ATP + NAD+ <=> ADP + NADP+ (R00104, EC 2.7.1.23). Catalysed by NAD+ kinase: AAPFHON13_09350.
- NAD+ => Nicotinamide. NAD+ + Histone N6-acetyl-L-lysine + H2O <=> Nicotinamide + Histone-L-lysine + O-Acetyl-ADP-ribose + H+ (R10633, EC 2.3.1.286). Catalysed by NAD-dependent protein deacetylase/lipoamidase: AAPFHON13_02760.
- NAD+ => Nicotinamide. NAD+ + Protein N6-acetyl-L-lysine + H2O <=> Nicotinamide + Protein lysine + O-Acetyl-ADP-ribose + H+ (R10634, EC 2.3.1.286). Catalysed by NAD-dependent protein deacetylase/lipoamidase: AAPFHON13_02760.
